Pathway: beta-Alanine metabolism - Microcystis sp. MC19
KEGG pathway miq00410
Organism: Microcystis sp. MC19 (Prokaryotes > Bacteria > Cyanobacteriota > Microcystis)
The steps and any description are KEGG's general ones. This genome's genes are matched to them by orthology.
Only part of this genome's gene assignments is listed here.
Class: Metabolism > Metabolism of other amino acids

Reactions:
L-Aspartate => beta-Alanine. L-Aspartate <=> beta-Alanine + CO2 (R00489, EC 4.1.1.11). Catalysed by aspartate 1-decarboxylase: B5D77_01615.
3-Aminopropanal => beta-Alanine. 3-Aminopropanal + NAD+ + H2O <=> beta-Alanine + NADH + H+ (R00904, EC 1.2.1.3). Catalysed by aldehyde dehydrogenase (NAD+): B5D77_07320.
4-Aminobutyraldehyde => 4-Aminobutanoate. 4-Aminobutyraldehyde + NAD+ + H2O <=> 4-Aminobutanoate + NADH + H+ (R02549, EC 1.2.1.3). Catalysed by aldehyde dehydrogenase (NAD+): B5D77_07320.
